dhurrin biosynthesis

Organism: Zea mays CML228
Source: MaizeGDB_E2P2_CML228 E2P2 pathway table (computationally predicted pathway/genome database)

Identifier: PWY-861
Pathway class: Cyanogenic Glucoside Biosynthesis
Evidence in the reference record: computational

Summary (from the reference record of this pathway):
Dhurrin is a cyanogenic glucoside produced by seedlings of Sorghum bicolor. It functions as a plant defense compound. [PMID 11312134, 10585420]

Reactions in order:
1. L-tyrosine + dioxygen + a reduced [NADPH-hemoprotein reductase] => N-hydroxy-L-tyrosine + H2O + an oxidized [NADPH-hemoprotein reductase] + H+ (EC 1.14.13.41; TYROSINE-N-MONOOXYGENASE-RXN)
   no enzyme is linked to this step in the database
2. N-hydroxy-L-tyrosine + dioxygen + a reduced [NADPH-hemoprotein reductase] => N,N-dihydroxy-L-tyrosine + an oxidized [NADPH-hemoprotein reductase] + H2O (EC 1.14.13.41; RXN-7748)
   no enzyme is linked to this step in the database
3. H+ + N,N-dihydroxy-L-tyrosine => (E)-4-hydroxyphenylacetaldehyde oxime + CO2 + H2O (EC 1.14.13.41; RXN-7749)
   no enzyme is linked to this step in the database
4. (E)-4-hydroxyphenylacetaldehyde oxime => (Z)-[(4-hydroxyphenyl)acetaldehyde oxime] (RXN-18144)
   no enzyme is linked to this step in the database
5. (Z)-[(4-hydroxyphenyl)acetaldehyde oxime] => 4-hydroxyphenylacetonitrile + H2O (RXN-12240)
   no enzyme is linked to this step in the database
6. 4-hydroxyphenylacetonitrile + dioxygen + a reduced [NADPH-hemoprotein reductase] => (S)-4-hydroxymandelonitrile + H2O + an oxidized [NADPH-hemoprotein reductase] (EC 1.14.13.42; 1.14.13.42-RXN)
   no enzyme is linked to this step in the database
7. UDP-α-D-glucose + (S)-4-hydroxymandelonitrile => H+ + UDP + dhurrin (EC 2.4.1.85; RXN-743)
   enzyme: cyanohydrin beta-glucosyltransferase, encoded by Zm00022ab062430, Zm00022ab081620, Zm00022ab139680

Genes (3): Zm00022ab062430, Zm00022ab081620, Zm00022ab139680
